NADH dehydrogenase in Sellimonas intestinalis VE303-03

Genome GCF_023008365.1 (Clostridia); 2 of 15 orthologous groups present.

- NuoI, Formate hydrogenlyase subunit 6/NADH:ubiquinone oxidoreductase 23 kD subunit (chain I) (COG1143; EC 7.1.1.2): K5I26_RS00655 (WP_024731796.1, 224 aa), K5I26_RS01225 (WP_024731692.1, 56 aa), K5I26_RS12310 (WP_024732457.1, 252 aa)
- NuoF, NADH:ubiquinone oxidoreductase, NADH-binding 51 kD subunit (chain F) (COG1894; EC 7.1.1.2): K5I26_RS00100 (WP_024731899.1, 610 aa)
Not found in this genome: NuoB (COG0377), NuoD (COG0649), NuoK (COG0713), NuoA (COG0838), NuoJ (COG0839), NuoC (COG0852), NuoH (COG1005), NuoN (COG1007), NuoM (COG1008), NuoL (COG1009), NuoG (COG1034), NuoE (COG1905), NDUFA12 (COG3761)
